# Ferroptosis - Strix uralensis (Ural owl)
KEGG pathway sura04216
Organism: Strix uralensis (Ural owl) (Eukaryotes > Animals > Birds > Strigiformes)
Derived from the reference map by orthology, which does not show that the pathway is active here.
Only part of this genome's gene assignments is listed here.
Class: Cellular Processes > Cell growth and death

Ferroptosis is a regulated form of cell death and characterized by a production of reactive oxygen species (ROS) from accumulated iron and lipid peroxidation. It can be induced by experimental compounds (e.g.,erastin, RSL3) or clinical drugs(e.g., sulfasalazine, sorafenib) in cancer cell and certain normal cells. It is involved in multiple physiological and pathological processes, such as cancer cell death, neurodegenerative disease, tissue damage and acute renal failure.

## Interactions and regulation (reference wiring, genes placed by orthology)
  Fe3+ binds TF.
  TF binds TFRC.
  TFRC binds TF.
  VDAC2/VDAC3 indirectly activates Hydroxyl radical/Hydrogen peroxide.
  CYBB indirectly activates Hydroxyl radical/Hydrogen peroxide.
  Fe3+ binds FTH1.
  NCOA4 binds FTH1.

## Genes
  HMOX1 (141944561): heme oxygenase 1 [K00510; EC 1.14.14.18]
  FTH1 (141950033): ferritin heavy chain [K00522; EC 1.16.3.1]
  SAT1 (141939252): diamine N-acetyltransferase [K00657; EC 2.3.1.57]
  ACSL1 (141942650): long-chain-fatty-acid---CoA ligase [K01897; EC 6.2.1.3]
  ACSL5 (141946086): long-chain-fatty-acid---CoA ligase [K01897; EC 6.2.1.3]
  ACSL3 (141947060): long-chain-fatty-acid---CoA ligase [K01897; EC 6.2.1.3]
  ACSL4 (141949292): long-chain-fatty-acid---CoA ligase [K01897; EC 6.2.1.3]
  ACSL6 (141949554): long-chain-fatty-acid---CoA ligase [K01897; EC 6.2.1.3]
  PRNP (141935706): prion protein [K05634]
  TFRC (141946928): transferrin receptor [K06503]
  ATG7 (141947949): ubiquitin-like modifier-activating enzyme ATG7 [K08337]
  ATG5 (141940752): autophagy-related protein 5 [K08339]
  NCOA4 (141945811): nuclear receptor coactivator 4 [K09289]
  STEAP3 (141945461): metalloreductase STEAP3 [K10142; EC 1.16.1.-]
  MAP1LC3B (141949003): microtubule-associated protein 1 light chain [K10435]
  MAP1LC3A (141951576): microtubule-associated protein 1 light chain [K10435]
  GCLC (141940600): glutamate---cysteine ligase catalytic subunit [K11204; EC 6.3.2.2]
  GCLM (141946552): glutamate---cysteine ligase regulatory subunit [K11205]
  LPCAT3 (141937393): lysophospholipid acyltransferase 5 [K13515; EC 2.3.1.23, 2.3.1.-]
  CP (141947322): ceruloplasmin [K13624; EC 1.16.3.1]
  SLC40A1 (141945114): solute carrier family 40 (iron-regulated transporter), member 1 [K14685]
  SLC39A8 (141942821): solute carrier family 39 (zinc transporter), member 8 [K14714]
  TF (141947162): transferrin [K14736]
  VDAC2 (141945856): voltage-dependent anion channel protein 2 [K15040]
  VDAC3 (141935804): voltage-dependent anion channel protein 3 [K15041]
  CYBB (141939228): NADPH oxidase 2 [K21421; EC 1.-.-.-]
  GSS (141951906): glutathione synthase [K21456; EC 6.3.2.3]
